A KEGG organism pathway
Organism: Trematomus bernacchii (emerald rockcod) (Eukaryotes > Animals > Fishes > other Teleostei)
The steps and any description are KEGG's general ones. This genome's genes are matched to them by orthology.

## Reaction sequence 1
1. L-Ornithine <=> L-Glutamate 5-semialdehyde. L-Ornithine + 2-Oxoglutarate <=> L-Glutamate 5-semialdehyde + L-Glutamate (R00667, EC 2.6.1.13). Catalysed by ornithine--oxo-acid transaminase: oat (117473607).
2. L-Glutamate 5-semialdehyde <=> (S)-1-Pyrroline-5-carboxylate. L-Glutamate 5-semialdehyde <=> (S)-1-Pyrroline-5-carboxylate + H2O (R03314). Non-enzymatic.
3. (S)-1-Pyrroline-5-carboxylate <=> L-Proline. L-Proline + NAD+ <=> (S)-1-Pyrroline-5-carboxylate + NADH + H+ (R01248, EC 1.5.1.2). Catalysed by pyrroline-5-carboxylate reductase: pycr1b (117474802), pycr1a (117493557), pycr3 (117495629). Alternatively: L-Proline + NADP+ <=> (S)-1-Pyrroline-5-carboxylate + NADPH + H+ (R01251, EC 1.5.1.2). Catalysed by pyrroline-5-carboxylate reductase: pycr1b, pycr1a, pycr3.
4. L-Proline => (S)-1-Pyrroline-5-carboxylate. L-Proline + Quinone <=> (S)-1-Pyrroline-5-carboxylate + Hydroquinone (R01253, EC 1.5.5.2). Catalysed by proline dehydrogenase: prodhb (117472582), prodha (117476609).

## Reaction sequence 2
1. L-Arginine <=> Guanidinoacetate. L-Arginine + Glycine <=> L-Ornithine + Guanidinoacetate (R00565, EC 2.1.4.1). Catalysed by glycine amidinotransferase: gatm (117471602).
2. Guanidinoacetate => Creatine. S-Adenosyl-L-methionine + Guanidinoacetate <=> S-Adenosyl-L-homocysteine + Creatine (R01883, EC 2.1.1.2). Catalysed by guanidinoacetate N-methyltransferase: gamt (117495741).
3. Creatine => Phosphocreatine. ATP + Creatine <=> ADP + Phosphocreatine (R01881, EC 2.7.3.2). Catalysed by creatine kinase: ckba (117468695), 117472726, ckmt2a (117476833), zgc:172076 (117481968), ckmt1 (117497329), 117497426; creatine kinase M-type: ckma (117468910), ckmb (117471098).
4. Phosphocreatine => Creatinine. Phosphocreatine <=> Creatinine + Orthophosphate (R07420). Non-enzymatic.

## Reaction sequence 3
1. L-Glutamate => L-Glutamyl 5-phosphate. ATP + L-Glutamate <=> ADP + L-Glutamyl 5-phosphate (R00239, EC 2.7.2.11). Catalysed by delta-1-pyrroline-5-carboxylate synthetase: aldh18a1 (117473867), 117499547.
2. L-Glutamyl 5-phosphate => L-Glutamate 5-semialdehyde. L-Glutamate 5-semialdehyde + Orthophosphate + NADP+ <=> L-Glutamyl 5-phosphate + NADPH + H+ (R03313, EC 1.2.1.41). Catalysed by delta-1-pyrroline-5-carboxylate synthetase: aldh18a1, 117499547.
3. L-Glutamate 5-semialdehyde <=> (S)-1-Pyrroline-5-carboxylate. L-Glutamate 5-semialdehyde <=> (S)-1-Pyrroline-5-carboxylate + H2O (R03314). Non-enzymatic.
4. (S)-1-Pyrroline-5-carboxylate <=> L-Proline. Reaction R01251 (pycr1b, pycr1a, pycr3), as in step 3 of reaction sequence 1.

## Reaction sequence 4
1. L-Arginine => L-Ornithine. L-Arginine + H2O <=> L-Ornithine + Urea (R00551, EC 3.5.3.1). Catalysed by arginase: arg2 (117493754).
2. L-Ornithine => Putrescine. L-Ornithine <=> Putrescine + CO2 (R00670, EC 4.1.1.17). Catalysed by ornithine decarboxylase: 117470214, odc1 (117473392).

## Reaction sequence 5 (genes listed for only part of it)
1. Putrescine => N-Acetylputrescine. Reaction R01156. No gene is listed for this step.
2. N-Acetylputrescine => N4-Acetylaminobutanal. N-Acetylputrescine + H2O + Oxygen <=> N4-Acetylaminobutanal + Ammonia + Hydrogen peroxide (R04025, EC 1.4.3.4). Catalysed by monoamine oxidase: maoa (117476977), si:ch211-127i16.2 (117478911).
3. N4-Acetylaminobutanal => 4-Acetamidobutanoate. N4-Acetylaminobutanal + NAD+ + H2O <=> 4-Acetamidobutanoate + NADH + H+ (R05050, EC 1.2.1.3). Catalysed by aldehyde dehydrogenase (NAD+): 117468703, 117468704, 117470728, aldh16a1 (117479085), aldh3a2b (117490492); aldehyde dehydrogenase family 9 member A1: aldh9a1b (117488682), aldh9a1a.1 (117491002); aldehyde dehydrogenase family 7 member A1: aldh7a1 (117495587).
4. 4-Acetamidobutanoate => 4-Aminobutanoate. Reaction R01987. No gene is listed for this step.

## Reaction sequence 6 (genes listed for only part of it)
1. L-Arginine => Agmatine. Reaction R00566. No gene is listed for this step.
2. Agmatine => Putrescine. Reaction R01157. No gene is listed for this step.
3. New starting compound: S-Adenosyl-L-methionine => S-Adenosylmethioninamine. S-Adenosyl-L-methionine + H+ <=> S-Adenosylmethioninamine + CO2 (R00178, EC 4.1.1.50). Catalysed by S-adenosylmethionine decarboxylase: amd1 (117498405).
4. S-Adenosylmethioninamine + Putrescine => Spermidine. S-Adenosylmethioninamine + Putrescine <=> 5'-Methylthioadenosine + Spermidine (R01920, EC 2.5.1.16). Catalysed by spermidine synthase: srm (117494476).

## Further reactions
  L-Glutamate 5-semialdehyde => L-Glutamate. L-Glutamate 5-semialdehyde + NADP+ + H2O <=> L-Glutamate + NADPH + H+ (R13148, EC 1.2.1.88). Catalysed by 1-pyrroline-5-carboxylate dehydrogenase: aldh4a1 (117482494).
  L-Arginine => N(omega)-Hydroxyarginine. L-Arginine + Oxygen + NADPH + H+ <=> N(omega)-Hydroxyarginine + NADP+ + H2O (R00558, EC 1.14.13.39). Catalysed by nitric-oxide synthase, brain: nos1 (117472383).
  N(omega)-Hydroxyarginine => Nitric oxide. NADPH + 2 N(omega)-Hydroxyarginine + 2 Oxygen + H+ <=> NADP+ + 2 Nitric oxide + 2 L-Citrulline + 2 H2O (R00111, EC 1.14.13.39). Catalysed by nitric-oxide synthase, brain: nos1.
  4-Guanidinobutanoate <=> 4-Aminobutanoate. 4-Guanidinobutanoate + H2O <=> 4-Aminobutanoate + Urea (R01990, EC 3.5.3.7). Catalysed by taurocyamine/4-guanidinobutanoate/3-guanidinopropanoate hydrolase: 117469660, 117470991, 117475757, 117491161.
  4-Aminobutanoate => 4-Guanidinobutanoate. L-Arginine + 4-Aminobutanoate <=> L-Ornithine + 4-Guanidinobutanoate (R01989, EC 2.1.4.1). Catalysed by glycine amidinotransferase: gatm.
  4-Aminobutanoate => Homocarnosine. Homocarnosine + H2O <=> 4-Aminobutanoate + L-Histidine (R01992, EC 3.4.13.18). Catalysed by cytosolic nonspecific dipeptidase: cndp2 (117477704).
  Putrescine => 4-Aminobutyraldehyde. Putrescine + Oxygen + H2O <=> 4-Aminobutyraldehyde + Ammonia + Hydrogen peroxide (R01151, EC 1.4.3.22). Catalysed by diamine oxidase: aoc1 (117479624).
  4-Aminobutyraldehyde => 4-Aminobutanoate. 4-Aminobutyraldehyde + NADP+ + H2O <=> 4-Aminobutanoate + NADPH + H+ (R01986, EC 1.2.1.3). Catalysed by aldehyde dehydrogenase (NAD+): 117468703, 117468704, 117470728, aldh16a1, aldh3a2b; aldehyde dehydrogenase family 9 member A1: aldh9a1b, aldh9a1a.1; aldehyde dehydrogenase family 7 member A1: aldh7a1.
  4-Aminobutyraldehyde => 4-Aminobutanoate. 4-Aminobutyraldehyde + NAD+ + H2O <=> 4-Aminobutanoate + NADH + H+ (R02549, EC 1.2.1.3). Catalysed by aldehyde dehydrogenase (NAD+): 117468703, 117468704, 117470728, aldh16a1, aldh3a2b; aldehyde dehydrogenase family 9 member A1: aldh9a1b, aldh9a1a.1; aldehyde dehydrogenase family 7 member A1: aldh7a1.
  Putrescine => N-Acetylputrescine. Acetyl-CoA + Putrescine <=> CoA + N-Acetylputrescine (R01154, EC 2.3.1.57). Catalysed by diamine N-acetyltransferase: si:dkey-19b23.15 (117488140), sat2b (117490147), 117490540, 117490624, 117490625, 117490773, 117494392.
  S-Adenosylmethioninamine + Spermidine => Spermine. S-Adenosylmethioninamine + Spermidine <=> 5'-Methylthioadenosine + Spermine (R02869, EC 2.5.1.22). Catalysed by spermine synthase: sms (117490220).
  Spermine => Spermidine. Spermine + Oxygen + H2O <=> Spermidine + 3-Aminopropanal + Hydrogen peroxide (R09076, EC 1.5.3.16). Catalysed by spermine oxidase: smox (117482374).
  L-Glutamate 5-semialdehyde => L-Glutamate. L-Glutamate 5-semialdehyde + NAD+ + H2O <=> L-Glutamate + NADH + H+ (R00245, EC 1.2.1.88). Catalysed by 1-pyrroline-5-carboxylate dehydrogenase: aldh4a1.
  (S)-1-Pyrroline-5-carboxylate => L-Glutamate. (S)-1-Pyrroline-5-carboxylate + NAD+ + 2 H2O <=> L-Glutamate + NADH + H+ (R00707, EC 1.2.1.88). Catalysed by 1-pyrroline-5-carboxylate dehydrogenase: aldh4a1.
  L-Proline => Hydroxyproline. L-Proline + 2-Oxoglutarate + Oxygen <=> Hydroxyproline + Succinate + CO2 (R01252, EC 1.14.11.2). Catalysed by prolyl 4-hydroxylase: p4ha3 (117468870), p4ha2 (117490294), 117499814.
  Hydroxyproline => L-1-Pyrroline-3-hydroxy-5-carboxylate. Hydroxyproline + Quinone <=> L-1-Pyrroline-3-hydroxy-5-carboxylate + Hydroquinone (R03295, EC 1.5.5.3). Catalysed by hydroxyproline dehydrogenase: prodh2 (117473940).
  L-1-Pyrroline-3-hydroxy-5-carboxylate => Hydroxyproline. Hydroxyproline + NAD+ <=> L-1-Pyrroline-3-hydroxy-5-carboxylate + NADH + H+ (R03291, EC 1.5.1.2). Catalysed by pyrroline-5-carboxylate reductase: pycr1b, pycr1a, pycr3.
  L-1-Pyrroline-3-hydroxy-5-carboxylate => Hydroxyproline. Hydroxyproline + NADP+ <=> L-1-Pyrroline-3-hydroxy-5-carboxylate + NADPH + H+ (R03293, EC 1.5.1.2). Catalysed by pyrroline-5-carboxylate reductase: pycr1b, pycr1a, pycr3.
  L-4-Hydroxyglutamate semialdehyde => L-erythro-4-Hydroxyglutamate. L-erythro-4-Hydroxyglutamate + NADH + H+ <=> L-4-Hydroxyglutamate semialdehyde + NAD+ + H2O (R05051, EC 1.2.1.88). Catalysed by 1-pyrroline-5-carboxylate dehydrogenase: aldh4a1.
  L-erythro-4-Hydroxyglutamate => (4R)-4-Hydroxy-2-oxoglutarate. L-erythro-4-Hydroxyglutamate + 2-Oxoglutarate <=> (4R)-4-Hydroxy-2-oxoglutarate + L-Glutamate (R05052, EC 2.6.1.1). Catalysed by aspartate aminotransferase, cytoplasmic: 117482080, got1l1 (117496886), got1 (117499511); aspartate aminotransferase, mitochondrial: got2b (117471494).
  (4R)-4-Hydroxy-2-oxoglutarate => Glyoxylate + Pyruvate. (4R)-4-Hydroxy-2-oxoglutarate <=> Pyruvate + Glyoxylate (R00471, EC 4.1.3.16). Catalysed by 4-hydroxy-2-oxoglutarate aldolase: hoga1 (117482094).
  L-1-Pyrroline-3-hydroxy-5-carboxylate => L-erythro-4-Hydroxyglutamate. L-1-Pyrroline-3-hydroxy-5-carboxylate + NAD+ + 2 H2O <=> L-erythro-4-Hydroxyglutamate + NADH + H+ (R04444, EC 1.2.1.88). Catalysed by 1-pyrroline-5-carboxylate dehydrogenase: aldh4a1.
  L-1-Pyrroline-3-hydroxy-5-carboxylate => L-erythro-4-Hydroxyglutamate. L-1-Pyrroline-3-hydroxy-5-carboxylate + NADP+ + 2 H2O <=> L-erythro-4-Hydroxyglutamate + NADPH + H+ (R04445, EC 1.2.1.88). Catalysed by 1-pyrroline-5-carboxylate dehydrogenase: aldh4a1.
  D-Proline => 1-Pyrroline-2-carboxylate. D-Proline + Oxygen <=> 1-Pyrroline-2-carboxylate + Hydrogen peroxide (R02894, EC 1.4.3.3). Catalysed by D-amino-acid oxidase: 117496805.
  Peptide => L-Proline. Peptide + H2O <=> L-Proline + Peptide (R00135, EC 3.4.11.5). Catalysed by cytosol aminopeptidase: lap3 (117481509).
  trans-3-Hydroxy-L-proline => 1-Pyrroline-2-carboxylate. trans-3-Hydroxy-L-proline <=> 1-Pyrroline-2-carboxylate + H2O (R04374, EC 4.2.1.77). Catalysed by trans-L-3-hydroxyproline dehydratase: 117493077.

Name of this pathway: Arginine and proline metabolism - Trematomus bernacchii (emerald rockcod)
KEGG pathway tben00330
Class: Metabolism > Amino acid metabolism

## Modules complete in this genome
  Polyamine biosynthesis, arginine => ornithine => putrescine (M00134)
  GABA biosynthesis, eukaryotes, putrescine => GABA (M00135)
  Creatine pathway (M00047)
  Proline biosynthesis, glutamate => proline (M00015)
  Proline degradation, proline => glutamate (M00970)
  Proline metabolism (M00972)
